Pathway: Pyrimidine metabolism - Brachyistius frenatus (kelp perch)
KEGG pathway bfre00240
Organism: Brachyistius frenatus (kelp perch) (Eukaryotes > Animals > Fishes > other Teleostei)
Genes are placed on KEGG's reference pathway by orthology. The organism may not use every step.
Class: Metabolism > Nucleotide metabolism

Pyrimidine degradation, uracil => beta-alanine, thymine => 3-aminoisobutanoate (module M00046, complete in this genome):
(1) Uracil <=> 5,6-Dihydrouracil. 5,6-Dihydrouracil + NADP+ <=> Uracil + NADPH + H+ (R00978, EC 1.3.1.2). Catalysed by dihydropyrimidine dehydrogenase (NADP+): dpydb (138631121).
(2) 5,6-Dihydrouracil <=> 3-Ureidopropionate. 5,6-Dihydrouracil + H2O <=> 3-Ureidopropionate (R02269, EC 3.5.2.2). Catalysed by dihydropyrimidinase: dpys (138622931).
(3) 3-Ureidopropionate => beta-Alanine. 3-Ureidopropionate + H2O <=> beta-Alanine + CO2 + Ammonia (R00905, EC 3.5.1.6). Catalysed by beta-ureidopropionase: upb1 (138622672).
(4) New starting compound: Thymine <=> (R)-5,6-Dihydrothymine. (R)-5,6-Dihydrothymine + NADP+ <=> Thymine + NADPH + H+ (R01415, EC 1.3.1.2). Catalysed by dihydropyrimidine dehydrogenase (NADP+): dpydb.
(5) (R)-5,6-Dihydrothymine <=> (R)-3-Ureidoisobutyrate. (R)-5,6-Dihydrothymine + H2O <=> (R)-3-Ureidoisobutyrate (R03055, EC 3.5.2.2). Catalysed by dihydropyrimidinase: dpys.
(6) (R)-3-Ureidoisobutyrate => (R)-3-Amino-2-methylpropanoate. (R)-3-Ureidoisobutyrate + H2O <=> (R)-3-Amino-2-methylpropanoate + CO2 + Ammonia (R04666, EC 3.5.1.6). Catalysed by beta-ureidopropionase: upb1.

Pyrimidine ribonucleotide biosynthesis, UMP => UDP/UTP,CDP/CTP (module M00052, complete in this genome):
(1) UMP <=> UDP. ATP + UMP <=> ADP + UDP (R00158, EC 2.7.4.14). Catalysed by UMP-CMP kinase: cmpk1 (138629065).
(2) UDP <=> UTP. ATP + UDP <=> ADP + UTP (R00156, EC 2.7.4.6). Catalysed by nucleoside-diphosphate kinase: 138614441, nme6 (138619857), nme4 (138622377), nme7 (138624138), nme3 (138627718), 138631236; adenylate/nucleoside-diphosphate kinase: ak9 (138619795).
(3) UTP => CTP. ATP + UTP + Ammonia <=> ADP + Orthophosphate + CTP (R00571, EC 6.3.4.2). Catalysed by CTP synthase: ctps1b (138624007), ctps1a (138628468). Alternatively: ATP + UTP + L-Glutamine + H2O <=> ADP + Orthophosphate + CTP + L-Glutamate (R00573, EC 6.3.4.2). Catalysed by CTP synthase: ctps1b, ctps1a.
(4) CTP <=> CDP. ATP + CDP <=> ADP + CTP (R00570, EC 2.7.4.6). Catalysed by nucleoside-diphosphate kinase: 138614441, nme6, nme4, nme7, nme3, 138631236; adenylate/nucleoside-diphosphate kinase: ak9.

Pyrimidine deoxyribonucleotide biosynthesis, UDP => dTTP (module M00938, complete in this genome):
(1) UDP => dUDP. Reaction R02018. No gene is listed for this step.
(2) dUDP <=> dUTP. ATP + dUDP <=> ADP + dUTP (R02331, EC 2.7.4.6). Catalysed by nucleoside-diphosphate kinase: 138614441, nme6, nme4, nme7, nme3, 138631236; adenylate/nucleoside-diphosphate kinase: ak9.
(3) dUTP => dUMP. dUTP + H2O <=> dUMP + Diphosphate (R02100, EC 3.6.1.23). Catalysed by dUTP diphosphatase: dut (138625042).
(4) dUMP => dTMP. dUMP + 5,10-Methylenetetrahydrofolate <=> Dihydrofolate + dTMP (R02101, EC 2.1.1.45). Catalysed by thymidylate synthase: tyms (138619692).
(5) dTMP => dTDP. ATP + dTMP <=> ADP + dTDP (R02094, EC 2.7.4.9). Catalysed by dTMP kinase: dtymk (138624099).
(6) dTDP <=> dTTP. ATP + dTDP <=> ADP + dTTP (R02093, EC 2.7.4.6). Catalysed by nucleoside-diphosphate kinase: 138614441, nme6, nme4, nme7, nme3, 138631236; adenylate/nucleoside-diphosphate kinase: ak9.

De novo pyrimidine biosynthesis, glutamine (+ PRPP) => UMP (module M00051, partly present):
(1) L-Glutamine => Carbamoyl phosphate. 2 ATP + L-Glutamine + HCO3- + H2O <=> 2 ADP + Orthophosphate + L-Glutamate + Carbamoyl phosphate (R00575, EC 6.3.5.5). Catalysed by carbamoyl-phosphate synthase / aspartate carbamoyltransferase / dihydroorotase: cad (138636671).
(2) Carbamoyl phosphate => N-Carbamoyl-L-aspartate. Carbamoyl phosphate + L-Aspartate <=> Orthophosphate + N-Carbamoyl-L-aspartate (R01397, EC 2.1.3.2). Catalysed by carbamoyl-phosphate synthase / aspartate carbamoyltransferase / dihydroorotase: cad.
(3) N-Carbamoyl-L-aspartate <=> (S)-Dihydroorotate. (S)-Dihydroorotate + H2O <=> N-Carbamoyl-L-aspartate (R01993, EC 3.5.2.3). Catalysed by carbamoyl-phosphate synthase / aspartate carbamoyltransferase / dihydroorotase: cad.
(4) (S)-Dihydroorotate <=> Orotate. (S)-Dihydroorotate + Quinone <=> Orotate + Hydroquinone (R01868, EC 1.3.5.2). Catalysed by dihydroorotate dehydrogenase: dhodh (138620466).
(5) Orotate + 5-Phospho-alpha-D-ribose 1-diphosphate <=> Orotidine 5'-phosphate. Orotidine 5'-phosphate + Diphosphate <=> Orotate + 5-Phospho-alpha-D-ribose 1-diphosphate (R01870, EC 2.4.2.10). Catalysed by uridine monophosphate synthetase: umps (138621119).
(6) Orotidine 5'-phosphate => UMP. Orotidine 5'-phosphate <=> UMP + CO2 (R00965, EC 4.1.1.23). Catalysed by uridine monophosphate synthetase: umps.

Further reactions:
* UMP => Uridine. UMP + H2O <=> Uridine + Orthophosphate (R00963, EC 3.1.3.5). Catalysed by 5'-nucleotidase: nt5c2a (138614572), 138615045, nt5c2l1 (138623380), nt5c1aa (138623744), nt5c2b (138624651), 138626095, 138626700, 138632956; 5'-nucleotidase: 138633037.
* Uridine => UMP. ATP + Uridine <=> ADP + UMP (R00964, EC 2.7.1.48). Catalysed by uridine kinase: uckl1a (138624183), uck1 (138630964), uck2b (138633319), uck2a (138633471), uckl1b (138636717), 138636946.
* Uracil <=> Pseudouridine 5'-phosphate. Uracil + D-Ribose 5-phosphate <=> Pseudouridine 5'-phosphate + H2O (R01055, EC 4.2.1.70). Catalysed by pseudouridylate synthase / pseudouridine kinase: 138619029.
* Uridine => UMP. UTP + Uridine <=> UDP + UMP (R00967). Catalysed by uridine kinase: uckl1a, uck1, uck2b, uck2a, uckl1b, 138636946.
* Uridine => UMP. GTP + Uridine <=> GDP + UMP (R00968, EC 2.7.1.48). Catalysed by uridine kinase: uckl1a, uck1, uck2b, uck2a, uckl1b, 138636946.
* Uridine => UMP. ITP + Uridine <=> IDP + UMP (R00970). Catalysed by uridine kinase: uckl1a, uck1, uck2b, uck2a, uckl1b, 138636946.
* Uridine <=> Uracil. Uridine + Orthophosphate <=> Uracil + alpha-D-Ribose 1-phosphate (R01876, EC 2.4.2.3). Catalysed by uridine phosphorylase: upp1 (138619541), upp2 (138623143).
* Uridine => UMP. dGTP + Uridine <=> dGDP + UMP (R01880). Catalysed by uridine kinase: uckl1a, uck1, uck2b, uck2a, uckl1b, 138636946.
* Uridine => UMP. dTTP + Uridine <=> dTDP + UMP (R02097). Catalysed by uridine kinase: uckl1a, uck1, uck2b, uck2a, uckl1b, 138636946.
* Uridine => UMP. dCTP + Uridine <=> dCDP + UMP (R02327). Catalysed by uridine kinase: uckl1a, uck1, uck2b, uck2a, uckl1b, 138636946.
* Uridine => UMP. dUTP + Uridine <=> dUDP + UMP (R02332). Catalysed by uridine kinase: uckl1a, uck1, uck2b, uck2a, uckl1b, 138636946.
* UDP => UMP. UDP + H2O <=> UMP + Orthophosphate (R00155, EC 3.6.1.5, 3.6.1.6). Catalysed by apyrase: entpd3 (138617852), entpd1 (138629429); ectonucleoside triphosphate diphosphohydrolase 5/6: entpd5a (138630550), entpd5b (138631311), entpd6 (138636004); soluble calcium-activated nucleotidase 1: cant1a (138623376), cant1b (138624665); ectonucleoside triphosphate diphosphohydrolase 4: entpd4 (138621628).
* dUMP => dUDP. ATP + dUMP <=> ADP + dUDP (R02098, EC 2.7.4.9). Catalysed by dTMP kinase: dtymk.
* dUMP => Deoxyuridine. dUMP + H2O <=> Deoxyuridine + Orthophosphate (R02102, EC 3.1.3.5, 3.1.3.89). Catalysed by 5'-nucleotidase: nt5c2a, 138615045, nt5c2l1, nt5c1aa, nt5c2b, 138626095, 138626700, 138632956; 5'-deoxynucleotidase: hddc2 (138630214); 5'-nucleotidase: 138633037.
* Deoxyuridine => dUMP. ATP + Deoxyuridine <=> ADP + dUMP (R02099, EC 2.7.1.21). Catalysed by thymidine kinase: tk1 (138624671), tk2 (138635216).
* Deoxyuridine <=> Uracil. Deoxyuridine + Orthophosphate <=> Uracil + 2-Deoxy-D-ribose 1-phosphate (R02484, EC 2.4.2.3, 2.4.2.4). Catalysed by uridine phosphorylase: upp1, upp2; thymidine phosphorylase: tymp (138633153).
* dTMP => Thymidine. dTMP + H2O <=> Thymidine + Orthophosphate (R01569, EC 3.1.3.5, 3.1.3.89). Catalysed by 5'-nucleotidase: nt5c2a, 138615045, nt5c2l1, nt5c1aa, nt5c2b, 138626095, 138626700, 138632956; 5'-deoxynucleotidase: hddc2; 5'-nucleotidase: 138633037.
* Thymidine => dTMP. ATP + Thymidine <=> ADP + dTMP (R01567, EC 2.7.1.21). Catalysed by thymidine kinase: tk1, tk2.
* Thymidine <=> Thymine + 2-Deoxy-D-ribose 1-phosphate. Thymidine + Orthophosphate <=> Thymine + 2-Deoxy-D-ribose 1-phosphate (R01570, EC 2.4.2.4). Catalysed by thymidine phosphorylase: tymp.
* dTDP => dTMP. dTDP + H2O <=> dTMP + Orthophosphate (R02092, EC 3.6.1.5). Catalysed by apyrase: entpd3, entpd1.
* dTTP => dTDP. dTTP + H2O <=> dTDP + Orthophosphate (R02095, EC 3.6.1.5). Catalysed by apyrase: entpd3, entpd1.
* dTTP => dTMP. dTTP + H2O <=> dTMP + Diphosphate (R11323, EC 3.6.1.9, 3.6.1.-). Catalysed by ectonucleotide pyrophosphatase/phosphodiesterase family member 1/3: 138627735, enpp1 (138631937); putative bifunctional nucleoside triphosphate pyrophosphatase / methyltransferase: asmtl (138625783).
* UTP => UDP. UTP + H2O <=> UDP + Orthophosphate (R00159, EC 3.6.1.5). Catalysed by apyrase: entpd3, entpd1.
* UTP => UMP. UTP + H2O <=> UMP + Diphosphate (R00662, EC 3.6.1.9, 3.6.1.-). Catalysed by ectonucleotide pyrophosphatase/phosphodiesterase family member 1/3: 138627735, enpp1; putative bifunctional nucleoside triphosphate pyrophosphatase / methyltransferase: asmtl.
* CTP => CMP. CTP + H2O <=> CMP + Diphosphate (R00515, EC 3.6.1.9, 3.6.1.-). Catalysed by ectonucleotide pyrophosphatase/phosphodiesterase family member 1/3: 138627735, enpp1; putative bifunctional nucleoside triphosphate pyrophosphatase / methyltransferase: asmtl.
* Cytidine => CMP. ATP + Cytidine <=> ADP + CMP (R00513, EC 2.7.1.48). Catalysed by uridine kinase: uckl1a, uck1, uck2b, uck2a, uckl1b, 138636946.
* CMP => Cytidine. CMP + H2O <=> Cytidine + Orthophosphate (R00511, EC 3.1.3.5). Catalysed by 5'-nucleotidase: nt5c2a, 138615045, nt5c2l1, nt5c1aa, nt5c2b, 138626095, 138626700, 138632956; 5'-nucleotidase: 138633037.
* Cytidine => CMP. UTP + Cytidine <=> UDP + CMP (R00516). Catalysed by uridine kinase: uckl1a, uck1, uck2b, uck2a, uckl1b, 138636946.
* CMP <=> CDP. ATP + CMP <=> ADP + CDP (R00512, EC 2.7.4.14). Catalysed by UMP-CMP kinase: cmpk1.
* CDP => CMP. CDP + H2O <=> CMP + Orthophosphate (R00514, EC 3.6.1.5). Catalysed by apyrase: entpd3, entpd1.
* dCDP <=> dCTP. ATP + dCDP <=> ADP + dCTP (R02326, EC 2.7.4.6). Catalysed by nucleoside-diphosphate kinase: 138614441, nme6, nme4, nme7, nme3, 138631236; adenylate/nucleoside-diphosphate kinase: ak9.
* dCTP => dCMP. dCTP + H2O <=> dCMP + Diphosphate (R01668, EC 3.6.1.12). Catalysed by dCTP diphosphatase: dctpp1 (138615560).
* dCMP => dUMP. dCMP + H2O <=> dUMP + Ammonia (R01663, EC 3.5.4.12). Catalysed by dCMP deaminase: dctd (138628792).
* dCMP => Deoxycytidine. dCMP + H2O <=> Deoxycytidine + Orthophosphate (R01664, EC 3.1.3.5, 3.1.3.89). Catalysed by 5'-nucleotidase: nt5c2a, 138615045, nt5c2l1, nt5c1aa, nt5c2b, 138626095, 138626700, 138632956; 5'-deoxynucleotidase: hddc2; 5'-nucleotidase: 138633037.
* Deoxycytidine => dCMP. ATP + Deoxycytidine <=> ADP + dCMP (R01666, EC 2.7.1.74). Catalysed by deoxycitidine/deoxyadenosine/deoxyguanosine kinase: dck (138622236).
* dCMP <=> dCDP. ATP + dCMP <=> ADP + dCDP (R01665, EC 2.7.4.14). Catalysed by UMP-CMP kinase: cmpk1.
* 2'-Deoxy-5-hydroxymethylcytidine-5'-diphosphate => 2'-Deoxy-5-hydroxymethylcytidine-5'-triphosphate. 2'-Deoxy-5-hydroxymethylcytidine-5'-diphosphate + ATP <=> 2'-Deoxy-5-hydroxymethylcytidine-5'-triphosphate + ADP (R00139, EC 2.7.4.6). Catalysed by nucleoside-diphosphate kinase: 138614441, nme6, nme4, nme7, nme3, 138631236.
* Deoxycytidine => Deoxyuridine. Deoxycytidine + H2O <=> Deoxyuridine + Ammonia (R02485, EC 3.5.4.5). Catalysed by cytidine deaminase: cdab (138628037), 138632989.
* Cytidine => CMP. GTP + Cytidine <=> GDP + CMP (R00517, EC 2.7.1.48). Catalysed by uridine kinase: uckl1a, uck1, uck2b, uck2a, uckl1b, 138636946.
* Cytidine => CMP. dATP + Cytidine <=> dADP + CMP (R01548). Catalysed by uridine kinase: uckl1a, uck1, uck2b, uck2a, uckl1b, 138636946.
* Cytidine => Uridine. Cytidine + H2O <=> Uridine + Ammonia (R01878, EC 3.5.4.5). Catalysed by cytidine deaminase: cdab, 138632989.
* Cytidine => CMP. dGTP + Cytidine <=> dGDP + CMP (R02091). Catalysed by uridine kinase: uckl1a, uck1, uck2b, uck2a, uckl1b, 138636946.
* Cytidine => CMP. dCTP + Cytidine <=> dCDP + CMP (R02371). Catalysed by uridine kinase: uckl1a, uck1, uck2b, uck2a, uckl1b, 138636946.
* Cytidine => CMP. dUTP + Cytidine <=> dUDP + CMP (R02372). Catalysed by uridine kinase: uckl1a, uck1, uck2b, uck2a, uckl1b, 138636946.
* CTP => CDP. CTP + H2O <=> CDP + Orthophosphate (R00569, EC 3.6.1.5). Catalysed by apyrase: entpd3, entpd1.
* P1,P4-Bis(5'-uridyl) tetraphosphate => UTP. P1,P4-Bis(5'-uridyl) tetraphosphate + H2O <=> UTP + UMP (R00969, EC 3.6.1.17). Catalysed by bis(5'-nucleosidyl)-tetraphosphatase: nudt2 (138628833).
* Pseudouridine => Pseudouridine 5'-phosphate. ATP + Pseudouridine <=> ADP + Pseudouridine 5'-phosphate (R03315, EC 2.7.1.83). Catalysed by pseudouridylate synthase / pseudouridine kinase: 138619029.

Modules complete in this genome:
* Pyrimidine degradation, uracil => beta-alanine, thymine => 3-aminoisobutanoate (M00046)
* Pyrimidine ribonucleotide biosynthesis, UMP => UDP/UTP,CDP/CTP (M00052)
* Pyrimidine deoxyribonucleotide biosynthesis, UDP => dTTP (M00938)
